Glycerol degradation via glycerol kinase pathway in Roseivirga ehrenbergii

Class: Polyol metabolism. Proteins placed by automatic annotation (unreviewed entries).

Sub-pathway: sn-glycerol 3-phosphate from glycerol
Step 1 of 1: glycerol kinase (EC 2.7.1.30). Genes: glpK (MB14_03700, A0A150XCD1)
  glycerol + ATP = sn-glycerol 3-phosphate + ADP + H(+) [RHEA:21644]
